D-glucarate degradation in Euzebyella marina

Class: Carbohydrate acid metabolism. Proteins placed by automatic annotation (unreviewed entries).

Sub-pathway: 2,5-dioxopentanoate from D-glucarate
Step 2 of 2: 5-dehydro-4-deoxyglucarate dehydratase (EC 4.2.1.41). Genes: kdgD (D1013_02405, A0A3G2L220)
  5-dehydro-4-deoxy-D-glucarate + H(+) = 2,5-dioxopentanoate + CO2 + H2O [RHEA:24608]
